Pathway: Fructose and mannose metabolism - Borrelia turdi
KEGG pathway btud00051
Organism: Borrelia turdi (Prokaryotes > Bacteria > Spirochaetota > Borreliella)
Genes are placed on KEGG's reference pathway by orthology. The organism may not use every step.
Only part of this genome's gene assignments is listed here.
Class: Metabolism > Carbohydrate metabolism

[Reactions]
- D-Fructose 6-phosphate <=> D-Mannose 6-phosphate. D-Mannose 6-phosphate <=> D-Fructose 6-phosphate (R00772, EC 5.3.1.8). Catalysed by mannose-6-phosphate isomerase: manA (QIA31_02525).
- D-Fructose 1,6-bisphosphate <=> D-Glyceraldehyde 3-phosphate. D-Fructose 1,6-bisphosphate <=> Glycerone phosphate + D-Glyceraldehyde 3-phosphate (R01068, EC 4.1.2.13). Catalysed by fructose-bisphosphate aldolase, class II: fbaA (QIA31_02730).
- D-Glyceraldehyde 3-phosphate <=> Glycerone phosphate (R01015, EC 5.3.1.1). Catalysed by triosephosphate isomerase (TIM): tpiA (QIA31_00795).
- D-Fructose 1-phosphate <=> Glycerone phosphate + D-Glyceraldehyde (R02568, EC 4.1.2.13). Catalysed by fructose-bisphosphate aldolase, class II: fbaA.
- D-Fructose 1-phosphate => D-Fructose 1,6-bisphosphate. ATP + D-Fructose 1-phosphate <=> ADP + D-Fructose 1,6-bisphosphate (R13203, EC 2.7.1.56). Catalysed by 1-phosphofructokinase: pfkB (QIA31_03685).
